Organism: Cyanidioschyzon merolae
Source: MapMan bin assignment (Mercator4 X4, Ensembl Plants 39)

Genes assigned to this bin (1):
- CYME_CMO314C

MapMan bin: Photosynthesis > photophosphorylation > photosystem II > assembly and maintenance > HCF136 protein
Identifier: 1.1.1.3.5
Parent bin: Photosynthesis > photophosphorylation > photosystem II > assembly and maintenance
